Nucleotide metabolism > purines > GMP biosynthesis > GMP synthetase (GMPS)
Marchantia polymorpha, MapMan bin assignment (PLAZA 5.0)

Identifier: 6.1.2.3
Parent bin: Nucleotide metabolism > purines > GMP biosynthesis

Genes assigned to this bin (1):
- Mapoly0002s0326
